Acetyl-CoA biosynthesis in Salmonella enterica subsp. arizonae serovar 62:z4,z23:-

Class: Metabolic intermediate biosynthesis. Proteins placed by automatic annotation (unreviewed entries).

Sub-pathway: acetyl-CoA from acetate
Step 1 of 2: acetate kinase (EC 2.7.2.1). Genes: ackA (SARI_00563, A9MJ89)
  acetate + ATP = acetyl phosphate + ADP [RHEA:11352]
Step 2 of 2: phosphate acetyltransferase (EC 2.3.1.8). Genes: SARI_00562 (A9MJ88)
  acetyl-CoA + phosphate = acetyl phosphate + CoA [RHEA:19521]
